Organism: Gilliamella bombicola. Proteins placed by automatic annotation (unreviewed entries).

Sub-pathway: phenylpyruvate from prephenate
Step 1 of 1: prephenate dehydratase (EC 4.2.1.51); chorismate mutase (EC 5.4.99.5). Genes: GA0061081_103196 (A0A1C4AYQ1)
  prephenate + H(+) = 3-phenylpyruvate + CO2 + H2O [RHEA:21648]
  chorismate = prephenate [RHEA:13897]

Pathway: L-phenylalanine biosynthesis (amino-acid biosynthesis) in Gilliamella bombicola.
